Glycolysis / Gluconeogenesis - Saccharopolyspora erythraea
KEGG pathway sen00010
Organism: Saccharopolyspora erythraea (Prokaryotes > Bacteria > Actinomycetota > Saccharopolyspora)
Projected from a reference pathway through KEGG orthologs, so not all of it need apply to this organism.
Class: Metabolism > Carbohydrate metabolism

Glycolysis is the process of converting glucose into pyruvate and generating small amounts of ATP (energy) and NADH (reducing power). It is a central pathway that produces important precursor metabolites: six-carbon compounds of glucose-6P and fructose-6P and three-carbon compounds of glycerone-P, glyceraldehyde-3P, glycerate-3P, phosphoenolpyruvate, and pyruvate. Acetyl-CoA, another important precursor metabolite, is produced by oxidative decarboxylation of pyruvate. When the enzyme genes of this pathway are examined in completely sequenced genomes, the reaction steps of three-carbon compounds from glycerone-P to pyruvate form a conserved core module, which is found in almost all organisms and which sometimes contains operon structures in bacterial genomes. Gluconeogenesis is a synthesis pathway of glucose from noncarbohydrate precursors. It is essentially a reversal of glycolysis with minor variations of alternative paths.

## Glycolysis (Embden-Meyerhof pathway), glucose => pyruvate (module M00001, complete in this genome)
1) alpha-D-Glucose => alpha-D-Glucose 6-phosphate. ATP + alpha-D-Glucose <=> ADP + alpha-D-Glucose 6-phosphate (R01786, EC 2.7.1.2). Catalysed by glucokinase: nagC4 (SACE_7183), glk (SACE_1700). Alternatively: Polyphosphate + alpha-D-Glucose <=> Polyphosphate + alpha-D-Glucose 6-phosphate (R02189, EC 2.7.1.63). Catalysed by polyphosphate glucokinase: ppgK (SACE_1802).
2) alpha-D-Glucose 6-phosphate <=> D-Fructose 6-phosphate (R13199, EC 5.3.1.9). Catalysed by glucose-6-phosphate isomerase: pgiA (SACE_2158).
3) D-Fructose 6-phosphate => D-Fructose 1,6-bisphosphate. ATP + D-Fructose 6-phosphate <=> ADP + D-Fructose 1,6-bisphosphate (R00756, EC 2.7.1.11). Catalysed by ATP-dependent phosphofructokinase / diphosphate-dependent phosphofructokinase: pfkA (SACE_1704).
4) D-Fructose 1,6-bisphosphate <=> Glycerone phosphate + D-Glyceraldehyde 3-phosphate (R01068, EC 4.1.2.13). Catalysed by fructose 1,6-bisphosphate aldolase/phosphatase: SACE_2420; fructose-bisphosphate aldolase, class II: agaY (SACE_6318), fba (SACE_7180).
5) Glycerone phosphate <=> D-Glyceraldehyde 3-phosphate. D-Glyceraldehyde 3-phosphate <=> Glycerone phosphate (R01015, EC 5.3.1.1). Catalysed by triosephosphate isomerase (TIM): tpiA (SACE_2145).
6) D-Glyceraldehyde 3-phosphate <=> 3-Phospho-D-glyceroyl phosphate. D-Glyceraldehyde 3-phosphate + Orthophosphate + NAD+ <=> 3-Phospho-D-glyceroyl phosphate + NADH + H+ (R01061, EC 1.2.1.12). Catalysed by glyceraldehyde 3-phosphate dehydrogenase (phosphorylating): gap (SACE_2143).
7) 3-Phospho-D-glyceroyl phosphate <=> 3-Phospho-D-glycerate. ATP + 3-Phospho-D-glycerate <=> ADP + 3-Phospho-D-glyceroyl phosphate (R01512, EC 2.7.2.3). Catalysed by phosphoglycerate kinase: pgk (SACE_2144).
8) 3-Phospho-D-glycerate <=> 2-Phospho-D-glycerate. 2-Phospho-D-glycerate <=> 3-Phospho-D-glycerate (R01518, EC 5.4.2.11). Catalysed by 2,3-bisphosphoglycerate-dependent phosphoglycerate mutase: gpmA (SACE_6967).
9) 2-Phospho-D-glycerate <=> Phosphoenolpyruvate. 2-Phospho-D-glycerate <=> Phosphoenolpyruvate + H2O (R00658, EC 4.2.1.11). Catalysed by enolase 1/2/3: eno (SACE_0838).
10) Phosphoenolpyruvate => Pyruvate. ATP + Pyruvate <=> ADP + Phosphoenolpyruvate (R00200, EC 2.7.1.40). Catalysed by pyruvate kinase: pyk3 (SACE_5720).

## Gluconeogenesis, oxaloacetate => fructose-6P (module M00003, complete in this genome)
1) Oxaloacetate => Phosphoenolpyruvate. GTP + Oxaloacetate <=> GDP + Phosphoenolpyruvate + CO2 (R00431, EC 4.1.1.32). Catalysed by phosphoenolpyruvate carboxykinase (GTP): pckA (SACE_7274). Alternatively: ITP + Oxaloacetate <=> IDP + Phosphoenolpyruvate + CO2 (R00726, EC 4.1.1.32). Catalysed by phosphoenolpyruvate carboxykinase (GTP): pckA.
2) Phosphoenolpyruvate <=> 2-Phospho-D-glycerate. Reaction R00658 (eno), as in step 9 of module M00001.
3) 2-Phospho-D-glycerate <=> 3-Phospho-D-glycerate. Reaction R01518 (gpmA), as in step 8 of module M00001.
4) 3-Phospho-D-glycerate <=> 3-Phospho-D-glyceroyl phosphate. Reaction R01512 (pgk), as in step 7 of module M00001.
5) 3-Phospho-D-glyceroyl phosphate <=> D-Glyceraldehyde 3-phosphate. Reaction R01061 (gap), as in step 6 of module M00001.
6) D-Glyceraldehyde 3-phosphate <=> Glycerone phosphate. Reaction R01015 (tpiA), as in step 5 of module M00001.
7) Glycerone phosphate + D-Glyceraldehyde 3-phosphate <=> D-Fructose 1,6-bisphosphate. Reaction R01068 (SACE_2420, agaY, fba), as in step 4 of module M00001.
8) D-Fructose 1,6-bisphosphate => D-Fructose 6-phosphate. D-Fructose 1,6-bisphosphate + H2O <=> D-Fructose 6-phosphate + Orthophosphate (R00762, EC 3.1.3.11). Catalysed by fructose 1,6-bisphosphate aldolase/phosphatase: SACE_2420; fructose-1,6-bisphosphatase II: glpX (SACE_0934).

## Pyruvate oxidation, pyruvate => acetyl-CoA (module M00307, complete in this genome)
1) Pyruvate + Thiamin diphosphate => 2-(alpha-Hydroxyethyl)thiamine diphosphate. Pyruvate + Thiamin diphosphate <=> 2-(alpha-Hydroxyethyl)thiamine diphosphate + CO2 (R00014, EC 1.2.4.1). Catalysed by pyruvate dehydrogenase E1 component subunit alpha: phdB (SACE_2407), SACE_5676; pyruvate dehydrogenase E1 component subunit beta: phdB (SACE_2406), SACE_5675; pyruvate dehydrogenase E1 component: aceE (SACE_1532).
2) 2-(alpha-Hydroxyethyl)thiamine diphosphate + Enzyme N6-(lipoyl)lysine <=> [Dihydrolipoyllysine-residue acetyltransferase] S-acetyldihydrolipoyllysine + Thiamin diphosphate (R03270, EC 1.2.4.1). Catalysed by pyruvate dehydrogenase E1 component subunit alpha: phdB, SACE_5676; pyruvate dehydrogenase E1 component subunit beta: phdB, SACE_5675; pyruvate dehydrogenase E1 component: aceE.
3) [Dihydrolipoyllysine-residue acetyltransferase] S-acetyldihydrolipoyllysine <=> Acetyl-CoA + Enzyme N6-(dihydrolipoyl)lysine. Acetyl-CoA + Enzyme N6-(dihydrolipoyl)lysine <=> CoA + [Dihydrolipoyllysine-residue acetyltransferase] S-acetyldihydrolipoyllysine (R02569, EC 2.3.1.12). Catalysed by pyruvate dehydrogenase E2 component (dihydrolipoyllysine-residue acetyltransferase): SACE_2405, acoC (SACE_4756), SACE_5674, sucB (SACE_1638).
Alternative to steps 1-3: Pyruvate => Acetyl-CoA. Pyruvate + CoA + NAD+ <=> Acetyl-CoA + CO2 + NADH + H+ (R00209, EC 1.2.1.104). Catalysed by pyruvate dehydrogenase E1 component subunit alpha: phdB, SACE_5676; pyruvate dehydrogenase E1 component subunit beta: phdB, SACE_5675; pyruvate dehydrogenase E1 component: aceE; dihydrolipoyl dehydrogenase: dldH2 (SACE_1639), pdhD (SACE_5677); pyruvate dehydrogenase E2 component (dihydrolipoyllysine-residue acetyltransferase): SACE_2405, acoC, SACE_5674, sucB. Alternatively: 2 Reduced ferredoxin + Acetyl-CoA + CO2 + 2 H+ <=> 2 Oxidized ferredoxin + Pyruvate + CoA (R01196, EC 1.2.7.11). Catalysed by 2-oxoglutarate/2-oxoacid ferredoxin oxidoreductase subunit alpha: korA (SACE_3927); 2-oxoglutarate/2-oxoacid ferredoxin oxidoreductase subunit beta: SACE_3926.
4) Enzyme N6-(dihydrolipoyl)lysine <=> Enzyme N6-(lipoyl)lysine. Enzyme N6-(dihydrolipoyl)lysine + NAD+ <=> Enzyme N6-(lipoyl)lysine + NADH + H+ (R07618, EC 1.8.1.4). Catalysed by dihydrolipoyl dehydrogenase: dldH2, pdhD.

## Further reactions
alpha-D-Glucose <=> beta-D-Glucose (R01602, EC 5.1.3.3). Catalysed by aldose 1-epimerase: yihR (SACE_0644), yihR (SACE_3904).
beta-D-Glucose => beta-D-Glucose 6-phosphate. ATP + beta-D-Glucose <=> ADP + beta-D-Glucose 6-phosphate (R01600, EC 2.7.1.2). Catalysed by glucokinase: nagC4, glk.
beta-D-Glucose => beta-D-Glucose 6-phosphate. Polyphosphate + beta-D-Glucose <=> Polyphosphate + beta-D-Glucose 6-phosphate (R02187, EC 2.7.1.63). Catalysed by polyphosphate glucokinase: ppgK.
alpha-D-Glucose 6-phosphate <=> beta-D-Glucose 6-phosphate (R02739, EC 5.3.1.9). Catalysed by glucose-6-phosphate isomerase: pgiA.
alpha-D-Glucose 6-phosphate <=> beta-D-Fructose 6-phosphate (R02740, EC 5.3.1.9). Catalysed by glucose-6-phosphate isomerase: pgiA.
D-Fructose 6-phosphate <=> D-Fructose 1,6-bisphosphate. Diphosphate + D-Fructose 6-phosphate <=> Orthophosphate + D-Fructose 1,6-bisphosphate (R00764, EC 2.7.1.90). Catalysed by ATP-dependent phosphofructokinase / diphosphate-dependent phosphofructokinase: pfkA.
Pyruvate <=> Phosphoenolpyruvate. ATP + Pyruvate + H2O <=> AMP + Phosphoenolpyruvate + Orthophosphate (R00199, EC 2.7.9.2). Catalysed by pyruvate, water dikinase: SACE_2459.
Acetate => Acetyl-CoA. ATP + Acetate + CoA <=> AMP + Diphosphate + Acetyl-CoA (R00235, EC 6.2.1.1). Catalysed by acetyl-CoA synthetase: acsA (SACE_2375), SACE_2408, acsA (SACE_0337), acsA (SACE_4729), SACE_3902.
Acetaldehyde <=> Acetate. Acetaldehyde + NAD+ + H2O <=> Acetate + NADH + H+ (R00710, EC 1.2.1.3). Catalysed by aldehyde dehydrogenase (NAD+): aldA (SACE_1341), SACE_6565, SACE_2895, SACE_3969, SACE_4926, thcA (SACE_2915).
Acetaldehyde <=> Acetate. Acetaldehyde + NADP+ + H2O <=> Acetate + NADPH + H+ (R00711, EC 1.2.1.-). Catalysed by aldehyde dehydrogenase: thcA, thcA (SACE_2377).
Ethanol <=> Acetaldehyde. Ethanol + NADP+ <=> Acetaldehyde + NADPH + H+ (R00746, EC 1.1.1.2). Catalysed by alcohol dehydrogenase (NADP+): adhA (SACE_1843), SACE_2652.
Ethanol <=> Acetaldehyde. Ethanol + NAD+ <=> Acetaldehyde + NADH + H+ (R00754, EC 1.1.1.1). Catalysed by S-(hydroxymethyl)glutathione dehydrogenase / alcohol dehydrogenase: SACE_1946; alcohol dehydrogenase, propanol-preferring: SACE_2374, SACE_2738, SACE_2733, SACE_4519.
D-Glucose => alpha-D-Glucose 6-phosphate. Protein N(pi)-phospho-L-histidine + D-Glucose <=> Protein histidine + alpha-D-Glucose 6-phosphate (R02738, EC 2.7.1.199). Catalysed by sugar PTS system EIIA component: SACE_2062.
Salicin => Salicin 6-phosphate. Protein N(pi)-phospho-L-histidine + Salicin <=> Protein histidine + Salicin 6-phosphate (R04394, EC 2.7.1.-). Catalysed by sugar PTS system EIIA component: SACE_2062.
Salicin 6-phosphate => beta-D-Glucose 6-phosphate. Salicin 6-phosphate + H2O <=> Salicyl alcohol + beta-D-Glucose 6-phosphate (R05134, EC 3.2.1.86). Catalysed by 6-phospho-beta-glucosidase: SACE_1589.
Arbutin => Arbutin 6-phosphate. Protein N(pi)-phospho-L-histidine + Arbutin <=> Protein histidine + Arbutin 6-phosphate (R05132, EC 2.7.1.-). Catalysed by sugar PTS system EIIA component: SACE_2062.
Arbutin 6-phosphate => beta-D-Glucose 6-phosphate. Arbutin 6-phosphate + H2O <=> Hydroquinone + beta-D-Glucose 6-phosphate (R05133, EC 3.2.1.86). Catalysed by 6-phospho-beta-glucosidase: SACE_1589.
Ethanol <=> Acetaldehyde. Ethanol + 2 Ferricytochrome c <=> 2 Ferrocytochrome c + Acetaldehyde + 2 H+ (R05198, EC 1.1.2.8). Catalysed by alcohol dehydrogenase (cytochrome c): exaA (SACE_4449).

## Compounds on the reference map, across all species
Pyruvate; Acetyl-CoA; D-Glucose; Acetate; Oxaloacetate; Thiamin diphosphate; Phosphoenolpyruvate; Acetaldehyde; D-Fructose 6-phosphate; D-Glucose 1-phosphate; Glycerone phosphate; D-Glyceraldehyde 3-phosphate; (S)-Lactate; 3-Phospho-D-glycerate; beta-D-Glucose; 3-Phospho-D-glyceroyl phosphate; alpha-D-Glucose; D-Fructose 1,6-bisphosphate; Ethanol; 2-Phospho-D-glycerate; alpha-D-Glucose 6-phosphate; 2,3-Bisphospho-D-glycerate; beta-D-Glucose 6-phosphate; Salicin; 2-(alpha-Hydroxyethyl)thiamine diphosphate; Arbutin; Arbutin 6-phosphate; Salicin 6-phosphate; Enzyme N6-(lipoyl)lysine; Enzyme N6-(dihydrolipoyl)lysine; [Dihydrolipoyllysine-residue acetyltransferase] S-acetyldihydrolipoyllysine

## Modules complete in this genome
Glycolysis, core module involving three-carbon compounds (M00002)
Gluconeogenesis, oxaloacetate => fructose-6P (M00003)
Glycolysis (Embden-Meyerhof pathway), glucose => pyruvate (M00001)
Pyruvate oxidation, pyruvate => acetyl-CoA (M00307)

## Related pathways
Citrate cycle (TCA cycle); Pentose phosphate pathway; Starch and sucrose metabolism; Pyruvate metabolism; Propanoate metabolism; Carbon fixation by Calvin cycle
